# Virion - Hepatitis viruses - Cyprinus carpio (common carp)
KEGG pathway ccar03272
Organism: Cyprinus carpio (common carp) (Eukaryotes > Animals > Fishes > Cypriniformes)
The steps and any description are KEGG's general ones. This genome's genes are matched to them by orthology.
Class: Genetic Information Processing > Information processing in viruses

Genes
109047856: dipeptidyl peptidase 4-like [K01278; EC 3.4.14.5]
109072630: dipeptidyl peptidase 4-like [K01278; EC 3.4.14.5]
109079482: dipeptidyl peptidase 4-like [K01278; EC 3.4.14.5]
fap (109096477): dipeptidyl peptidase 4-like [K01278; EC 3.4.14.5]
109046603: epidermal growth factor receptor-like [K04361; EC 2.7.10.1]
109050338: LOW QUALITY PROTEIN: epidermal growth factor receptor-like [K04361; EC 2.7.10.1]
109079006: LOW QUALITY PROTEIN: epidermal growth factor receptor-like [K04361; EC 2.7.10.1]
109095046: LOW QUALITY PROTEIN: epidermal growth factor receptor-like [K04361; EC 2.7.10.1]
109045032: claudin-4-like [K06087]
109048686: claudin-20-like [K06087]
cldn10a (109050197): claudin-10a [K06087]
109052736: claudin-19-like isoform X1 [K06087]
109052952: claudin-11 [K06087]
cldn5a (109052958): claudin 5a [K06087]
cldn15la (109053000): claudin 15-like a [K06087]
109053616: claudin-9-like [K06087]
109058421: claudin-7-A-like [K06087]
109058614: claudin-8-like [K06087]
cldn8.1 (109058626): claudin-8-like [K06087]
109058627: claudin-4-like [K06087]
109058628: claudin-8-like [K06087]
109058629: claudin-8-like [K06087]
109058630: claudin-8-like [K06087]
109060584: claudin-4-like [K06087]
109060640: claudin-4-like [K06087]
109060906: claudin-4-like [K06087]
109061690: claudin-1-like isoform X1 [K06087]
cldn23.1 (109063102): claudin-23 [K06087]
109063123: claudin-23-like [K06087]
109063143: claudin-23-like [K06087]
cldn23.2 (109063201): claudin-23 [K06087]
109065961: claudin-4-like [K06087]
109065962: claudin-4-like [K06087]
109066056: claudin-15-like [K06087]
109066612: claudin-4-like [K06087]
cldn11b (109066663): claudin-11-like [K06087]
cldn15b (109067358): claudin-15b [K06087]
109067579: claudin-3-like [K06087]
109068643: claudin-4-like [K06087]
109068781: claudin-like protein ZF-A9 [K06087]
cldn30 (109069798): LOW QUALITY PROTEIN: claudin-4 [K06087]
109071866: claudin-20-like [K06087]
109071980: claudin-34-like [K06087]
cldn7b (109072499): claudin-7-B [K06087]
109072515: claudin-7-B [K06087]
cldn15lb (109076982): claudin-15-like isoform X1 [K06087]
109076996: claudin-19-like isoform X1 [K06087]
cldn29 (109077160): LOW QUALITY PROTEIN: claudin 29 [K06087]
109079252: claudin-18-like [K06087]
109079695: claudin-9-like [K06087]
109079818: claudin-3-like isoform X1 [K06087]
109080298: putative claudin-24 [K06087]
109080300: claudin-34-like [K06087]
109081107: claudin-18-like [K06087]
cldn26 (109082549): putative claudin-24 [K06087]
cldn15a (109083788): claudin-15a [K06087]
109084789: claudin-4-like [K06087]
109085599: claudin-7-A [K06087]
109086721: claudin-14-like [K06087]
cldn2 (109086722): claudin-2 [K06087]
109087971: claudin-1 isoform X1 [K06087]
cldnk (109089179): claudin k [K06087]
109090266: putative claudin-24 [K06087]
109090786: claudin-11-like [K06087]
109090946: claudin-34-like [K06087]
109094731: claudin-12-like isoform X2 [K06087]
cldn10b (109096198): claudin-10 [K06087]
cldn10c (109096504): claudin-10 [K06087]
109097354: claudin-5-like [K06087]
109097894: claudin-4-like [K06087]
cldng (109098194): claudin-like protein ZF-A9 [K06087]
109098988: claudin-4-like [K06087]
109099517: claudin-9-like [K06087]
109104559: claudin-3-like [K06087]
109106093: claudin-11-like [K06087]
cldn12 (109106219): claudin-12 [K06087]
109106457: putative claudin-24 [K06087]
cldn1 (109106807): claudin-1 [K06087]
109107937: claudin-4-like [K06087]
109113261: claudin-20-like [K06087]
109113741: claudin-9-like [K06087]
122136450: claudin-9-like [K06087]
122136952: claudin-4-like [K06087]
122137677: putative claudin-24 [K06087]
122139775: claudin-4-like [K06087]
122140187: claudin-20 [K06087]
122146633: claudin-19-like isoform X1 [K06087]
122147648: claudin-9-like [K06087]
109050807: occludin-like [K06088]
109085661: occludin [K06088]
oclnb (109089081): occludin-like [K06088]
si:ch73-61d6.3 (109099586): occludin-like isoform X1 [K06088]
122144197: occludin [K06088]
oclna (122146495): occludin [K06088]
hspg2 (109056836): basement membrane-specific heparan sulfate proteoglycan core protein-like isoform X1 [K06255]
cd9r (109047650): CD9 antigen-like [K06460]
109065787: CD9 antigen isoform X1 [K06460]
109066645: CD81 antigen-like [K06460, K06508]
cd9b (109074008): CD9 molecule b isoform X1 [K06460]
109087092: CD9 antigen-like [K06460]
109093281: CD9 antigen-like [K06460]
109099465: CD9 antigen-like [K06460]
109108820: CD9 antigen-like [K06460]
109110180: CD9 antigen-like isoform X1 [K06460]
122136444: CD9 antigen-like isoform X1 [K06460]
109061109: CD63 antigen-like [K06497]
109063358: CD63 antigen-like [K06497]
109066290: CD81 antigen-like [K06508]
109070610: CD81 antigen-like isoform X1 [K06508]
109078327: CD81 antigen-like [K06508]
109092764: CD81 protein-like [K06508]
109087165: lysosome-associated membrane glycoprotein 1-like isoform X1 [K06528]
lamp1b (109096814): lysosome-associated membrane glycoprotein 1-like [K06528]
109096817: lysosome-associated membrane glycoprotein 1-like [K06528]
lamp1a (109098124): lysosome-associated membrane glycoprotein 1 [K06528]
109046614: epithelial cell adhesion molecule-like [K06737]
109067498: tumor-associated calcium signal transducer 2-like [K06737]
109067499: epithelial cell adhesion molecule-like [K06737]
109067515: epithelial cell adhesion molecule-like [K06737]
109055370: tumor susceptibility gene 101 protein-like [K12183]
109062364: tumor susceptibility gene 101 protein-like isoform X1 [K12183]
109062370: LOW QUALITY PROTEIN: tumor susceptibility gene 101 protein-like [K12183]
tsg101b (109062823): tumor susceptibility gene 101 protein [K12183]
109085163: tumor susceptibility gene 101 protein-like [K12183]
109047902: charged multivesicular body protein 4c [K12194]
109082306: tubulin beta chain isoform X1 [K12194]
chmp4ba (109091590): charged multivesicular body protein 4b [K12194]
109105995: charged multivesicular body protein 4c-like [K12194]
109046990: vacuolar protein sorting-associated protein 4B-like [K12196]
109050381: vacuolar protein sorting-associated protein 4B isoform X1 [K12196]
vps4b (109050384): LOW QUALITY PROTEIN: vacuolar protein sorting-associated protein 4B [K12196]
109065805: vacuolar protein sorting-associated protein 4A [K12196]
109096442: LOW QUALITY PROTEIN: vacuolar protein sorting-associated protein 4A-like [K12196]
vps4a (109096444): vacuolar protein sorting-associated protein 4A [K12196]
109099375: vacuolar protein sorting-associated protein 4B-like [K12196]
chmp1b (109061905): charged multivesicular body protein 1b [K12197]
109070585: charged multivesicular body protein 1a [K12197]
109074943: charged multivesicular body protein 1a-like [K12197]
chmp1a (122135650): LOW QUALITY PROTEIN: charged multivesicular body protein 1a [K12197]
122137426: charged multivesicular body protein 1b-like [K12197]
109067437: programmed cell death 6-interacting protein-like isoform X1 [K12200]
109070175: LOW QUALITY PROTEIN: programmed cell death 6-interacting protein-like [K12200]
109059190: low-density lipoprotein receptor-like isoform X1 [K12473]
109059958: LOW QUALITY PROTEIN: low-density lipoprotein receptor-like [K12473]
109063875: LOW QUALITY PROTEIN: low-density lipoprotein receptor-like [K12473]
109091286: low-density lipoprotein receptor-like [K12473]
109090011: scavenger receptor class B member 1-like [K13885]
109090404: LOW QUALITY PROTEIN: scavenger receptor class B member 1-like [K13885]
109062175: sodium/bile acid cotransporter-like [K14341]
109062223: sodium/bile acid cotransporter-like [K14341]
chmp7 (109057904): charged multivesicular body protein 7 [K15053]
109057909: charged multivesicular body protein 7-like [K15053]
109085723: charged multivesicular body protein 7-like [K15053]
109093507: vacuolar protein sorting-associated protein IST1 [K19476]
ist1 (109102397): vacuolar protein sorting-associated protein IST1 [K19476]
tgoln2 (109052069): trans-Golgi network integral membrane protein 1-like isoform X1 [K27870]
tgoln2 (109055732): trans-Golgi network integral membrane protein 2 isoform X1 [K27870]
